# Protein biosynthesis > organelle translation machineries > mitochondrial ribosome > large subunit proteome > mtRPL22 component

Organism: Ostreococcus lucimarinus
Source: MapMan bin assignment (Mercator4 X4, Ensembl Plants 39)

Genes assigned to this bin (1):
- OSTLU_8608 (predicted protein)

Identifier: 17.6.1.1.20
Parent bin: Protein biosynthesis > organelle translation machineries > mitochondrial ribosome > large subunit proteome
